Glutathione biosynthesis in Podila verticillata NRRL 6337

Class: Sulfur metabolism. Proteins placed by automatic annotation (unreviewed entries).

Other members. Genes: MVEG_11369 (A0A086TLL7)
